evm.TU.contig_29561 targets
Carica papaya, PlantRegMap

Method: promoter motif matches that lie in conserved elements or pass the FunTFBS conservation filter

Targets with a functional binding site (FunTFBS) (14):
evm.TU.supercontig_58.116, evm.TU.supercontig_222.18, evm.TU.supercontig_194.13, evm.TU.supercontig_28.61, evm.TU.supercontig_190.30, evm.TU.supercontig_64.39, evm.TU.supercontig_594.1, evm.TU.supercontig_736.3, evm.TU.supercontig_92.61, evm.TU.supercontig_70.44, evm.TU.supercontig_55.166, evm.TU.supercontig_139.63, evm.TU.supercontig_167.6, evm.TU.supercontig_26.10

Targets with a motif in a conserved element (71):
evm.TU.supercontig_0.159, evm.TU.supercontig_10.202, evm.TU.supercontig_103.54, evm.TU.supercontig_1052.1, evm.TU.supercontig_1097.3, evm.TU.supercontig_1120.1, evm.TU.supercontig_116.89, evm.TU.supercontig_12.233, evm.TU.supercontig_126.42, evm.TU.supercontig_126.43, evm.TU.supercontig_13.172, evm.TU.supercontig_13.221, evm.TU.supercontig_130.51, evm.TU.supercontig_16.182, evm.TU.supercontig_17.236, evm.TU.supercontig_17.237, evm.TU.supercontig_171.12, evm.TU.supercontig_174.9, evm.TU.supercontig_18.7, evm.TU.supercontig_182.1, evm.TU.supercontig_188.12, evm.TU.supercontig_188.6, evm.TU.supercontig_195.6, evm.TU.supercontig_195.7, evm.TU.supercontig_198.28,
evm.TU.supercontig_207.6, evm.TU.supercontig_211.24, evm.TU.supercontig_23.114, evm.TU.supercontig_23.115, evm.TU.supercontig_23.148, evm.TU.supercontig_25.196, evm.TU.supercontig_27.100, evm.TU.supercontig_28.25, evm.TU.supercontig_3.119, evm.TU.supercontig_3.141, evm.TU.supercontig_3.502, evm.TU.supercontig_31.92, evm.TU.supercontig_33.178, evm.TU.supercontig_33.179, evm.TU.supercontig_340.8, evm.TU.supercontig_36.164, evm.TU.supercontig_37.150, evm.TU.supercontig_37.56, evm.TU.supercontig_42.114, evm.TU.supercontig_42.40, evm.TU.supercontig_45.54, evm.TU.supercontig_48.147, evm.TU.supercontig_5.349, evm.TU.supercontig_5.358, evm.TU.supercontig_5.87,
evm.TU.supercontig_52.60, evm.TU.supercontig_53.12, evm.TU.supercontig_55.138, evm.TU.supercontig_56.67, evm.TU.supercontig_6.34, evm.TU.supercontig_6.50, evm.TU.supercontig_62.151, evm.TU.supercontig_62.166, evm.TU.supercontig_64.155, evm.TU.supercontig_64.158, evm.TU.supercontig_7.47, evm.TU.supercontig_755.2, evm.TU.supercontig_77.44, evm.TU.supercontig_8.5, evm.TU.supercontig_81.58, evm.TU.supercontig_83.31, evm.TU.supercontig_900.2, evm.TU.supercontig_92.73, evm.TU.supercontig_92.82, evm.TU.supercontig_96.20, evm.TU.supercontig_97.102
